L-threonine biosynthesis in Corallococcus coralloides DSM 2259

Class: Amino-acid biosynthesis. Proteins placed by automatic annotation (unreviewed entries).

Sub-pathway: L-threonine from L-aspartate
Step 1 of 5: aspartate kinase (EC 2.7.2.4). Genes: lysC (COCOR_04658, H8MJC8), ask (COCOR_02555, H8MS89)
  L-aspartate + ATP = 4-phospho-L-aspartate + ADP [RHEA:23776]
Step 1 of 5: aspartate kinase (EC 2.7.2.4); homoserine dehydrogenase (EC 1.1.1.3). Genes: thrA (COCOR_00009, H8MRX3)
  L-aspartate + ATP = 4-phospho-L-aspartate + ADP [RHEA:23776]
  L-homoserine + NAD(+) = L-aspartate 4-semialdehyde + NADH + H(+) [RHEA:15757]
  L-homoserine + NADP(+) = L-aspartate 4-semialdehyde + NADPH + H(+) [RHEA:15761]
Step 3 of 5: homoserine dehydrogenase (EC 1.1.1.3). Genes: thrA1 (COCOR_06423, H8MSX6)
  L-homoserine + NAD(+) = L-aspartate 4-semialdehyde + NADH + H(+) [RHEA:15757]
  L-homoserine + NADP(+) = L-aspartate 4-semialdehyde + NADPH + H(+) [RHEA:15761]
Step 3 of 5: homoserine dehydrogenase (EC 1.1.1.3). Genes: hom (COCOR_05006, H8MPX3)
  L-homoserine + NADP(+) = L-aspartate 4-semialdehyde + NADPH + H(+) [RHEA:15761]
Step 4 of 5: homoserine kinase (EC 2.7.1.39). Genes: thrB (COCOR_05565, H8N0R0)
  L-homoserine + ATP = O-phospho-L-homoserine + ADP + H(+) [RHEA:13985]
Step 5 of 5: threonine synthase (EC 4.2.3.1). Genes: thrC1 (COCOR_02328, H8MN29)
  O-phospho-L-homoserine + H2O = L-threonine + phosphate [RHEA:10840]

Not placed at a step:
Other members. Genes: asd (COCOR_04993, H8MPW1)
